Isopentenyl diphosphate biosynthesis via mevalonate pathway in Mandrillus leucophaeus

Class: Isoprenoid biosynthesis. Proteins placed by automatic annotation (unreviewed entries).

Sub-pathway: isopentenyl diphosphate from (R)-mevalonate
Step 1 of 3: mevalonate kinase (EC 2.7.1.36). Genes: ENSMLEG00000029885.1 (A0A2K5Y789)
  (R)-mevalonate + ATP = (R)-5-phosphomevalonate + ADP + H(+) [RHEA:17065]
Step 2 of 3: phosphomevalonate kinase (EC 2.7.4.2). Genes: ENSMLEG00000036395.1 (A0A2K5Z9H8)
  (R)-5-phosphomevalonate + ATP = (R)-5-diphosphomevalonate + ADP [RHEA:16341]
